Complex: Predicted complex FBXO48-RRM1
Organism: Homo sapiens
Complex Portal accession: CPX-12192

Components:
1. RRM1 (Ribonucleoside-diphosphate reductase large subunit, UniProt P23921)
2. FBXO48 (F-box only protein 48, UniProt Q5FWF7)

hu.MAP: huMAP3_03393.1
Evidence: machine learning method evidence used in automatic assertion (ECO:0008004)